Organism: Acinetobacter suaedae. Proteins placed by automatic annotation (unreviewed entries).

Member: long-chain-acyl-CoA dehydrogenase (EC 1.3.8.8); medium-chain acyl-CoA dehydrogenase (EC 1.3.8.7). Genes: F2A31_11005 (A0A5P1UX65)
  a long-chain 2,3-saturated fatty acyl-CoA + oxidized [electron-transfer flavoprotein] + H(+) = a long-chain (2E)-enoyl-CoA + reduced [electron-transfer flavoprotein] [RHEA:17721]
  a medium-chain 2,3-saturated fatty acyl-CoA + oxidized [electron-transfer flavoprotein] + H(+) = a medium-chain (2E)-enoyl-CoA + reduced [electron-transfer flavoprotein] [RHEA:14477]
Member: acetyl-CoA C-acyltransferase (EC 2.3.1.16). Genes: fadA (F2A31_14125, A0A5P1UW25)
  an acyl-CoA + acetyl-CoA = a 3-oxoacyl-CoA + CoA [RHEA:21564]
Member: 3-hydroxyacyl-CoA dehydrogenase (EC 1.1.1.35). Genes: F2A31_03155 (A0A5P1URI2), fadB (F2A31_14120, A0A5P1UXD4)
  a (3S)-3-hydroxyacyl-CoA + NAD(+) = a 3-oxoacyl-CoA + NADH + H(+) [RHEA:22432]

Pathway: fatty acid beta-oxidation (lipid metabolism) in Acinetobacter suaedae.
